# Fructose and mannose metabolism - Macrococcoides bohemicum
KEGG pathway mboe00051
Organism: Macrococcoides bohemicum (Prokaryotes > Bacteria > Bacilli > Macrococcoides)
Genes are placed on KEGG's reference pathway by orthology. The organism may not use every step.
Class: Metabolism > Carbohydrate metabolism

[Reactions]
D-Fructose 6-phosphate <=> D-Mannose 6-phosphate. D-Mannose 6-phosphate <=> D-Fructose 6-phosphate (R00772, EC 5.3.1.8). Catalysed by mannose-6-phosphate isomerase: manA (HT586_02705).
D-Fructose => D-Fructose 6-phosphate. ATP + D-Fructose <=> ADP + D-Fructose 6-phosphate (R00760, EC 2.7.1.4). Catalysed by fructokinase: HT586_10650.
D-Fructose 6-phosphate => D-Fructose 1,6-bisphosphate. ATP + D-Fructose 6-phosphate <=> ADP + D-Fructose 1,6-bisphosphate (R00756, EC 2.7.1.11). Catalysed by 6-phosphofructokinase 1: pfkA (HT586_08695).
D-Fructose 1,6-bisphosphate => D-Fructose 6-phosphate. D-Fructose 1,6-bisphosphate + H2O <=> D-Fructose 6-phosphate + Orthophosphate (R00762, EC 3.1.3.11). Catalysed by fructose-1,6-bisphosphatase II: glpX (HT586_11010).
D-Fructose 1,6-bisphosphate <=> D-Glyceraldehyde 3-phosphate. D-Fructose 1,6-bisphosphate <=> Glycerone phosphate + D-Glyceraldehyde 3-phosphate (R01068, EC 4.1.2.13). Catalysed by fructose-bisphosphate aldolase, class II: HT586_11025.
D-Glyceraldehyde 3-phosphate <=> Glycerone phosphate (R01015, EC 5.3.1.1). Catalysed by triosephosphate isomerase (TIM): HT586_03900.
D-Fructose 1-phosphate <=> Glycerone phosphate + D-Glyceraldehyde (R02568, EC 4.1.2.13). Catalysed by fructose-bisphosphate aldolase, class II: HT586_11025.
D-Fructose 1-phosphate => D-Fructose 1,6-bisphosphate. ATP + D-Fructose 1-phosphate <=> ADP + D-Fructose 1,6-bisphosphate (R13203, EC 2.7.1.56). Catalysed by 1-phosphofructokinase: pfkB (HT586_03485).
D-Fructose => D-Fructose 1-phosphate. Protein N(pi)-phospho-L-histidine + D-Fructose <=> Protein histidine + D-Fructose 1-phosphate (R03232, EC 2.7.1.202). Catalysed by fructose PTS system EIIBC or EIIC component: HT586_03490.
D-Mannose => D-Mannose 6-phosphate. Protein N(pi)-phospho-L-histidine + D-Mannose <=> Protein histidine + D-Mannose 6-phosphate (R02630, EC 2.7.1.191). Catalysed by mannose PTS system EIIA component: HT586_00685; mannose PTS system EIIC component: HT586_00675; mannose PTS system EIID component: HT586_00680.
D-Allose 6-phosphate <=> D-Allulose 6-phosphate (R09030, EC 5.3.1.6). Catalysed by ribose 5-phosphate isomerase B: rpiB (HT586_10970).
